Tetrahydrofolate interconversion in Clostridium tarantellae

Class: One-carbon metabolism. Proteins placed by automatic annotation (unreviewed entries).

Member: glycine hydroxymethyltransferase (EC 2.1.2.1). Genes: glyA (GBZ86_04295, A0A6I1MLI0)
  (6R)-5,10-methylene-5,6,7,8-tetrahydrofolate + glycine + H2O = (6S)-5,6,7,8-tetrahydrofolate + L-serine [RHEA:15481]
Member: methylenetetrahydrofolate reductase (NADH) (EC 1.5.1.54); methylenetetrahydrofolate reductase [NAD(P)H] (EC 1.5.1.20). Genes: metF (GBZ86_05010, A0A6I1MJ36)
  (6S)-5-methyl-5,6,7,8-tetrahydrofolate + NAD(+) = (6R)-5,10-methylene-5,6,7,8-tetrahydrofolate + NADH + H(+) [RHEA:19821]
Member: formate--tetrahydrofolate ligase (EC 6.3.4.3). Genes: fhs (GBZ86_00045, A0A6I1MIC6)
  (6S)-5,6,7,8-tetrahydrofolate + formate + ATP = (6R)-10-formyltetrahydrofolate + ADP + phosphate [RHEA:20221]
Member: methylenetetrahydrofolate dehydrogenase (NADP(+)) (EC 1.5.1.5); methenyltetrahydrofolate cyclohydrolase (EC 3.5.4.9). Genes: folD (GBZ86_03180, A0A6I1MGU2)
  (6R)-5,10-methylene-5,6,7,8-tetrahydrofolate + NADP(+) = (6R)-5,10-methenyltetrahydrofolate + NADPH [RHEA:22812]
  (6R)-5,10-methenyltetrahydrofolate + H2O = (6R)-10-formyltetrahydrofolate + H(+) [RHEA:23700]
